# Predicted complex CYGB-DUSP22-GNA14-GPR65
Organism: Homo sapiens
Complex Portal accession: CPX-11790

Components:
- GNA14 (Guanine nucleotide-binding protein subunit alpha-14, UniProt O95837)
- GPR65 (G protein-coupled receptor 65, UniProt Q8IYL9)
- CYGB (Cytoglobin, UniProt Q8WWM9)
- DUSP22 (Dual specificity protein phosphatase 22, UniProt Q9NRW4)

hu.MAP: huMAP3_13678.1
Evidence: machine learning method evidence used in automatic assertion (ECO:0008004)